Organism: Alaudala cheleensis. Proteins placed by automatic annotation (unreviewed entries).

Member: phosphatidate phosphatase (EC 3.1.3.4); diacylglycerol diphosphate phosphatase (EC 3.6.1.75); 2-lysophosphatidate phosphatase (EC 3.1.3.106). Genes: Plpp1 (ALACHE_R09831, A0A7L2BM20)
  a 1,2-diacyl-sn-glycero-3-phosphate + H2O = a 1,2-diacyl-sn-glycerol + phosphate [RHEA:27429]
  (9Z)-octadecenoyl-sn-glycero-3-phosphate + H2O = (9Z-octadecenoyl)-glycerol + phosphate [RHEA:50884]
  an N-acylsphing-4-enine 1-phosphate + H2O = an N-acylsphing-4-enine + phosphate [RHEA:33743]
  N-(9Z-octadecenoyl)-ethanolamine phosphate + H2O = N-(9Z-octadecenoyl) ethanolamine + phosphate [RHEA:62160]
  sphing-4-enine 1-phosphate + H2O = sphing-4-enine + phosphate [RHEA:27518]
  1,2-dihexadecanoyl-sn-glycero-3-phosphate + H2O = 1,2-dihexadecanoyl-sn-glycerol + phosphate [RHEA:43236]
  N-(octanoyl)-sphing-4-enine-1-phosphate + H2O = N-octanoylsphing-4-enine + phosphate [RHEA:62040]
  1,2-di-(9Z-octadecenoyl)-sn-glycero-3-phosphate + H2O = 1,2-di-(9Z-octadecenoyl)-sn-glycerol + phosphate [RHEA:43244]
  a monoacyl-sn-glycero-3-phosphate + H2O = a monoacylglycerol + phosphate [RHEA:46736]
  a 1,2-diacyl-sn-glycerol 3-diphosphate + H2O = a 1,2-diacyl-sn-glycero-3-phosphate + phosphate + H(+) [RHEA:27449]
  1-(9Z-octadecenoyl)-sn-glycero-3-phosphate + H2O = 1-(9Z-octadecenoyl)-sn-glycerol + phosphate [RHEA:39835]
  1-hexadecanoyl-2-(9Z-octadecenoyl)-sn-glycero-3-phosphate + H2O = 1-hexadecanoyl-2-(9Z-octadecenoyl)-sn-glycerol + phosphate [RHEA:41255]
  a 1-acyl-sn-glycero-3-phosphate + H2O = a 1-acyl-sn-glycerol + phosphate [RHEA:33155]
Other members. Genes: Lpcat1 (ALACHE_R08411, A0A7L2BN13), Plpp5 (ALACHE_R09382, A0A7L2BU66), Plpp4 (ALACHE_R11646, A0A7L2C1I7)

Pathway: phospholipid metabolism (lipid metabolism) in Alaudala cheleensis.
